Pathway: Pathways in cancer - Leptonychotes weddellii (Weddell seal) (part 2 of 2)
KEGG pathway lww05200
Organism: Leptonychotes weddellii (Weddell seal) (Eukaryotes > Animals > Mammals > Carnivora)
Genes are placed on KEGG's reference pathway by orthology. The organism may not use every step.

## Genes
- AKT3 (102734291): RAC-gamma serine/threonine-protein kinase isoform X1 [K04456; EC 2.7.11.1]
- AKT2 (102747309): RAC-beta serine/threonine-protein kinase isoform X1 [K04456; EC 2.7.11.1]
- AKT1 (102749871): RAC-alpha serine/threonine-protein kinase isoform X2 [K04456; EC 2.7.11.1]
- MECOM (102740953): histone-lysine N-methyltransferase MECOM isoform X2 [K04462; EC 2.1.1.367]
- CHUK (102728853): inhibitor of nuclear factor kappa-B kinase subunit alpha isoform X1 [K04467; EC 2.7.11.10]
- NFKB2 (102727693): nuclear factor NF-kappa-B p100 subunit isoform X1 [K04469]
- RAD51 (102740212): DNA repair protein RAD51 [K04482]
- TCF7L1 (102731685): transcription factor 7-like 1 isoform X2 [K04490]
- TCF7L2 (102745990): transcription factor 7-like 2 isoform X1 [K04491]
- LEF1 (102737827): lymphoid enhancer-binding factor 1 isoform X2 [K04492]
- CTBP1 (102726952): C-terminal-binding protein 1 [K04496; EC 1.1.1.428]
- CREBBP (102747427): CREB-binding protein [K04498; EC 2.3.1.48]
- EP300 (102749228): histone acetyltransferase p300 [K04498; EC 2.3.1.48]
- SMAD2 (102730764): mothers against decapentaplegic homolog 2 [K04500]
- SMAD4 (102738394): mothers against decapentaplegic homolog 4 [K04501]
- CCND1 (102747216): G1/S-specific cyclin-D1 [K04503]
- PPARD (102726292): peroxisome proliferator-activated receptor delta [K04504]
- 102738654: LOW QUALITY PROTEIN: transforming protein RhoA-like [K04513]
- 102739474: transforming protein RhoA-like [K04513]
- ROCK1 (102734862): rho-associated protein kinase 1 isoform X3 [K04514; EC 2.7.11.39]
- CAMK2G (102726493): calcium/calmodulin-dependent protein kinase type II subunit gamma [K04515; EC 2.7.11.17]
- CAMK2B (102732377): calcium/calmodulin-dependent protein kinase type II subunit beta [K04515; EC 2.7.11.17]
- CAMK2A (102734245): calcium/calmodulin-dependent protein kinase type II subunit alpha isoform X1 [K04515; EC 2.7.11.17]
- CAMK2D (102743812): calcium/calmodulin-dependent protein kinase type II subunit delta [K04515; EC 2.7.11.17]
- GNB1 (102733062): guanine nucleotide-binding protein G(I)/G(S)/G(T) subunit beta-1 [K04536]
- 102745475: guanine nucleotide-binding protein G(I)/G(S)/G(T) subunit beta-1 [K04536]
- GNB2 (102740677): guanine nucleotide-binding protein G(I)/G(S)/G(T) subunit beta-2 [K04537]
- GNB4 (102733448): guanine nucleotide-binding protein subunit beta-4 [K04538]
- GNB5 (102725604): guanine nucleotide-binding protein subunit beta-5 [K04539]
- GNG3 (102744808): guanine nucleotide-binding protein G(I)/G(S)/G(O) subunit gamma-3 [K04540]
- GNG4 (102747228): guanine nucleotide-binding protein G(I)/G(S)/G(O) subunit gamma-4 [K04541]
- GNG5 (102732481): guanine nucleotide-binding protein G(I)/G(S)/G(O) subunit gamma-5 [K04542]
- 102735164: guanine nucleotide-binding protein G(I)/G(S)/G(O) subunit gamma-5 [K04542]
- 102748197: guanine nucleotide-binding protein G(I)/G(S)/G(O) subunit gamma-5 [K04542]
- GNG7 (102749236): guanine nucleotide-binding protein G(I)/G(S)/G(O) subunit gamma-7 [K04543]
- GNG8 (102731100): guanine nucleotide-binding protein G(I)/G(S)/G(O) subunit gamma-8 [K04544]
- GNG10 (102729125): guanine nucleotide-binding protein G(I)/G(S)/G(O) subunit gamma-10 [K04545]
- GNG11 (102742669): guanine nucleotide-binding protein G(I)/G(S)/G(O) subunit gamma-11 [K04546]
- GNG13 (102739395): guanine nucleotide-binding protein G(I)/G(S)/G(O) subunit gamma-13 isoform X2 [K04547]
- GNGT1 (102743177): guanine nucleotide-binding protein G(T) subunit gamma-T1 [K04548]
- GNGT2 (102735798): guanine nucleotide-binding protein G(I)/G(S)/G(O) subunit gamma-T2 isoform X2 [K04549]
- BCL2L1 (102727356): bcl-2-like protein 1 [K04570]
- GNAI1 (102726697): guanine nucleotide-binding protein G(i) subunit alpha-1 isoform X1 [K04630]
- GNAI2 (102749575): guanine nucleotide-binding protein G(i) subunit alpha-2 [K04630]
- GNAI3 (102750373): guanine nucleotide-binding protein G(i) subunit alpha [K04630]
- 102742813: guanine nucleotide-binding protein G(s) subunit alpha [K04632]
- 102743109: guanine nucleotide-binding protein G(s) subunit alpha [K04632]
- GNAQ (102731450): guanine nucleotide-binding protein G(q) subunit alpha [K04634]
- GNA11 (102732710): guanine nucleotide-binding protein subunit alpha-11 [K04635]
- 102751138: guanine nucleotide-binding protein subunit alpha-13 [K04639]
- BMP4 (102740547): bone morphogenetic protein 4 isoform X2 [K04662]
- TGFBR1 (102741398): TGF-beta receptor type-1-like [K04674; EC 2.7.11.30]
- SP1 (102750952): transcription factor Sp1 [K04684]
- 102726332: cyclin-dependent kinase inhibitor 2B [K04685]
- IFNG (102733689): interferon gamma [K04687]
- RPS6KB2 (102729021): ribosomal protein S6 kinase beta-2 isoform X1 [K04688; EC 2.7.11.1]
- RPS6KB1 (102729360): ribosomal protein S6 kinase beta-1 [K04688; EC 2.7.11.1]
- STAT3 (102748936): signal transducer and activator of transcription 3 [K04692]
- PIM1 (102727607): serine/threonine-protein kinase pim-1 [K04702; EC 2.7.11.1]
- CBL (102740110): E3 ubiquitin-protein ligase CBL [K04707; EC 2.3.2.27]
- XIAP (102746601): E3 ubiquitin-protein ligase XIAP isoform X1 [K04725; EC 2.3.2.27]
- BID (115943885): BH3 interacting domain death agonist [K04726]
- NFKBIA (102725682): NF-kappa-B inhibitor alpha [K04734]
- RELA (102739707): transcription factor p65 [K04735]
- IL3 (102725784): interleukin-3 [K04736]
- IL3RA (102749985): interleukin-3 receptor subunit alpha isoform X1 [K04737]
- CSF2RB (102732793): cytokine receptor common subunit beta [K04738]
- IL6R (102746903): interleukin-6 receptor subunit alpha [K05055]
- 102733408: interleukin-6 receptor subunit beta [K05060]
- CSF3R (102728378): granulocyte colony-stimulating factor receptor-like [K05061]
- CSF3R (102743193): granulocyte colony-stimulating factor receptor [K05061]
- IL12RB1 (102726737): interleukin-12 receptor subunit beta-1 isoform X1 [K05063]
- IL12RB2 (102743915): interleukin 12 receptor beta-2 [K05064]
- IL23R (102741379): interleukin 23 receptor [K05065]
- CSF2RA (102730926): granulocyte-macrophage colony-stimulating factor receptor subunit alpha-like [K05066]
- 102749694: granulocyte-macrophage colony-stimulating factor receptor subunit alpha [K05066]
- IL5RA (102733973): interleukin-5 receptor subunit alpha [K05067]
- IL2RA (102727813): interleukin-2 receptor subunit alpha [K05068]
- IL2RB (102733398): interleukin-2 receptor subunit beta isoform X2 [K05069]
- IL2RG (102741990): cytokine receptor common subunit gamma isoform X1 [K05070]
- IL4R (102741941): interleukin-4 receptor subunit alpha isoform X1 [K05071]
- IL7R (102746381): interleukin-7 receptor subunit alpha [K05072]
- IL15RA (102727510): interleukin-15 receptor subunit alpha isoform X1 [K05074]
- EPOR (102750188): erythropoietin receptor [K05079]
- 102731850: insulin-like growth factor 1 receptor [K05087; EC 2.7.10.1]
- PDGFRB (102740115): platelet-derived growth factor receptor beta [K05089; EC 2.7.10.1]
- CSF1R (102738903): macrophage colony-stimulating factor 1 receptor [K05090; EC 2.7.10.1]
- KIT (102726034): mast/stem cell growth factor receptor Kit [K05091; EC 2.7.10.1]
- FLT3 (102737729): receptor-type tyrosine-protein kinase FLT3 [K05092; EC 2.7.10.1]
- FGFR2 (102734583): fibroblast growth factor receptor 2 [K05093; EC 2.7.10.1]
- FGFR3 (102747964): fibroblast growth factor receptor 3 isoform X8 [K05094; EC 2.7.10.1]
- FGFR4 (102745341): fibroblast growth factor receptor 4 isoform X2 [K05095; EC 2.7.10.1]
- FLT4 (102735323): vascular endothelial growth factor receptor 3 [K05097; EC 2.7.10.1]
- MET (102735430): hepatocyte growth factor receptor isoform X1 [K05099; EC 2.7.10.1]
- ALK (102727025): ALK tyrosine kinase receptor [K05119; EC 2.7.10.1]
- RET (102727050): proto-oncogene tyrosine-protein kinase receptor Ret [K05126; EC 2.7.10.1]
- IFNAR1 (102734634): interferon alpha/beta receptor 1 [K05130]
- 102750819: interferon alpha/beta receptor 2-like [K05131]
- IFNGR1 (102725692): LOW QUALITY PROTEIN: interferon gamma receptor 1 [K05132]
- IFNGR2 (102748762): interferon gamma receptor 2 [K05133]
- IL6 (102745902): interleukin-6 isoform X1 [K05405]
- IL12A (102738603): interleukin-12 subunit alpha [K05406]
- 102727550: interferon alpha-1/2-like [K05414]
- 102747471: interferon alpha-1/2-like [K05414]
- 102747757: interferon alpha-1/2-like [K05414]
- 102748540: LOW QUALITY PROTEIN: interferon alpha-14 [K05414]
- 102749740: LOW QUALITY PROTEIN: interferon alpha-2-like [K05414]
- 102750324: interferon alpha-2-like [K05414]
- IL12B (102740807): interleukin-12 subunit beta [K05425]
- IL23A (102739313): interleukin-23 subunit alpha isoform X1 [K05426]
- IL5 (102751032): interleukin-5 [K05428]
- IL2 (102742200): interleukin-2 [K05429]
- IL4 (102750729): interleukin-4 [K05430]
- IL7 (102729985): interleukin-7 isoform X2 [K05431]
- IL15 (102743741): interleukin 15 [K05433]
- IL13 (102728526): interleukin 13 [K05435]
- VEGFA (102740057): vascular endothelial growth factor A isoform X1 [K05448]
- VEGFC (102745986): vascular endothelial growth factor C isoform X1 [K05449]
- VEGFD (102746991): vascular endothelial growth factor D [K05449]
- FLT3LG (102729805): fms-related tyrosine kinase 3 ligand [K05454]
- IGF1 (102728602): insulin-like growth factor I isoform X3 [K05459]
- HGF (102740930): hepatocyte growth factor isoform X1 [K05460]
- KITLG (102748981): KIT ligand [K05461]
- LAMC1 (102749714): laminin, gamma 1 [K05635]
- LAMB1 (102744255): laminin, beta 1 [K05636]
- LAMA1 (102728446): laminin, alpha 1/2 [K05637]
- NFE2L2 (102737132): nuclear factor erythroid 2-related factor 2 isoform X2 [K05638]
- CDH1 (102728802): cadherin-1 [K05689]
- 102736035: LOW QUALITY PROTEIN: cadherin-1-like [K05689]
- 102730092: catenin alpha-3 [K05691]
- CTNNA1 (102735878): catenin alpha-1 isoform X1 [K05691]
- CTNNA3 (102738933): catenin alpha-3 [K05691]
- FN1 (102730856): fibronectin isoform X1 [K05717]
- ITGB1 (102746281): integrin beta-1 [K05719]
- PTK2 (102734509): focal adhesion kinase 1 isoform X1 [K05725; EC 2.7.10.2]
- PLCB1 (102736489): 1-phosphatidylinositol 4,5-bisphosphate phosphodiesterase beta-1 [K05858; EC 3.1.4.11]
- PLCB2 (102739019): 1-phosphatidylinositol 4,5-bisphosphate phosphodiesterase beta-2 isoform X1 [K05858; EC 3.1.4.11]
- PLCB3 (102750198): 1-phosphatidylinositol 4,5-bisphosphate phosphodiesterase beta-3 [K05858; EC 3.1.4.11]
- PLCB4 (102751213): 1-phosphatidylinositol 4,5-bisphosphate phosphodiesterase beta-4 [K05858; EC 3.1.4.11]
- DLL1 (102732405): delta [K06051]
- DLL4 (102738119): delta [K06051]
- DLL3 (102745801): delta [K06051]
- JAG1 (102736067): protein jagged-1 [K06052]
- HES1 (102740261): transcription factor HES-1 [K06054]
- HES5 (102742133): hairy and enhancer of split 5 [K06055]
- HDAC1 (102729230): histone deacetylase 1 isoform X2 [K06067; EC 3.5.1.98]
- HDAC2 (102733999): histone deacetylase 2 isoform X1 [K06067; EC 3.5.1.98]
- PTCH1 (102738196): patched 1 [K06225]
- SMO (102747533): smoothened [K06226]
- SUFU (102747152): suppressor of fused [K06229]
- GLI3 (102741243): zinc finger protein GLI3 [K06230]
- HHIP (102731196): hedgehog interacting protein [K06231]
- COL4A5 (102725730): collagen alpha-5(IV) chain isoform X1 [K06237]
- COL4A2 (102728910): collagen alpha-2(IV) chain-like [K06237]
- 102729200: collagen alpha-1(IV) chain [K06237]
- COL4A3 (102736595): collagen alpha-3(IV) chain [K06237]
- COL4A4 (102736912): collagen alpha-4(IV) chain [K06237]
- COL4A6 (102748819): collagen alpha-6(IV) chain [K06237]
- LAMA5 (102729571): laminin, alpha 3/5 [K06240]
- LAMA3 (102736058): laminin, alpha 3/5 [K06240]
- LAMA4 (102740334): laminin, alpha 4 [K06241]
- LAMB2 (102726074): laminin, beta 2 [K06243]
- LAMB3 (102738218): laminin, beta 3 [K06244]
- LAMB4 (102727666): laminin, beta 4 [K06245]
- LAMC2 (102751016): laminin, gamma 2 [K06246]
- ITGA2B (102749767): integrin alpha-IIb-like [K06476]
- ITGA2 (102731760): integrin alpha-2 [K06481]
- ITGA3 (102749718): integrin alpha-3 [K06482]
- ITGA6 (102740963): integrin alpha-6 [K06485]
- ITGAV (102735999): integrin alpha-V [K06487]
- RB1 (102737296): retinoblastoma-associated protein [K06618]
- ABL1 (102739037): tyrosine-protein kinase ABL1 [K06619; EC 2.7.10.2]
- E2F3 (102736623): transcription factor E2F3 isoform X1 [K06620]
- 102727854: cyclin-dependent kinase inhibitor 2A [K06621]
- CDKN1B (102749650): cyclin-dependent kinase inhibitor 1B [K06624]
- CDKN1A (102737261): cyclin-dependent kinase inhibitor 1 [K06625]
- CCNE1 (102740596): G1/S-specific cyclin-E1 [K06626]
- CCNE2 (102746341): G1/S-specific cyclin-E2 [K06626]
- CCNA2 (102730469): cyclin-A2 isoform X1 [K06627]
- CCNA1 (102746125): LOW QUALITY PROTEIN: cyclin-A1 [K06627]
- MDM2 (102730468): E3 ubiquitin-protein ligase Mdm2 isoform X1 [K06643; EC 2.3.2.27]
- DCC (102748377): netrin receptor DCC [K06765]
- FOXO1 (102738964): forkhead box protein O1 [K07201]
- MTOR (102739884): serine/threonine-protein kinase mTOR [K07203; EC 2.7.11.1]
- IKBKB (102750184): inhibitor of nuclear factor kappa-B kinase subunit beta isoform X2 [K07209; EC 2.7.11.10]
- IKBKG (102742694): NF-kappa-B essential modulator [K07210]
- SLC2A1 (102743046): solute carrier family 2, facilitated glucose transporter member 1 isoform X1 [K07299]
- ARHGEF12 (102744485): rho guanine nucleotide exchange factor 12 isoform X3 [K07532]
- GNB3 (102732783): guanine nucleotide-binding protein G(I)/G(S)/G(T) subunit beta-3 isoform X1 [K07825]
- GNG2 (102725746): guanine nucleotide-binding protein G(I)/G(S)/G(O) subunit gamma-2 [K07826]
- KRAS (102727145): GTPase KRas [K07827]
- NRAS (102746431): GTPase NRas [K07828]
- RALA (102733284): Ras-related protein Ral-A [K07834]
- RALB (102737196): Ras-related protein Ral-B [K07835]
- RAC2 (102731700): ras-related C3 botulinum toxin substrate 2 isoform X1 [K07860]
- RAC3 (102746808): ras-related C3 botulinum toxin substrate 3 [K07861]
- ADCY1 (102739347): adenylate cyclase type 1 [K08041; EC 4.6.1.1]
- ADCY3 (102741598): adenylate cyclase type 3 [K08043; EC 4.6.1.1]
- 102729355: adenylate cyclase type 4-like isoform X1 [K08044; EC 4.6.1.1]
- ADCY4 (102750941): adenylate cyclase type 4 [K08044; EC 4.6.1.1]
- ADCY6 (102734024): adenylate cyclase type 6 isoform X1 [K08046; EC 4.6.1.1]
- ADCY7 (102732736): adenylate cyclase type 7 isoform X1 [K08047; EC 4.6.1.1]
- ADCY8 (102733005): adenylate cyclase type 8-like [K08048; EC 4.6.1.1]
- ADCY9 (102728665): adenylate cyclase type 9 [K08049; EC 4.6.1.1]
- HIF1A (102738300): hypoxia-inducible factor 1-alpha [K08268]
- RUNX1 (102742597): runt-related transcription factor 1 [K08367]
- LPAR5 (102740491): lysophosphatidic acid receptor 5 [K08390]
- RXRA (102744481): retinoic acid receptor RXR-alpha [K08524]
- RXRB (102726417): retinoic acid receptor RXR-beta isoform X1 [K08525]
- RXRG (102749830): retinoid X receptor gamma [K08526]
- RARA (102733025): retinoic acid receptor alpha [K08527]
- 102737096: retinoic acid receptor beta [K08528]
- RARB (102740588): retinoic acid receptor beta [K08528]
- PPARG (102742585): peroxisome proliferator-activated receptor gamma [K08530]
- ESR1 (102743496): estrogen receptor [K08550]
- ESR2 (102739937): estrogen receptor beta [K08551]
- 115941580: androgen receptor [K08557]
- BIRC5 (102731151): baculoviral IAP repeat-containing protein 5 [K08731]
- RALGDS (102737721): ral guanine nucleotide dissociation stimulator [K08732]
- APPL1 (102737588): DCC-interacting protein 13 alpha [K08733]
- MLH1 (102740318): DNA mismatch repair protein MLH1 [K08734]
- MSH2 (102742091): DNA mismatch repair protein MSH2 [K08735]
- MSH3 (102737037): DNA mismatch repair protein MSH3 [K08736]
- MSH6 (102740291): DNA mismatch repair protein MSH6 [K08737]
- 102725978: cytochrome c [K08738]
- 102726669: cytochrome c [K08738]
- CYCS (102750923): cytochrome c [K08738]
- RALBP1 (102742315): RalA-binding protein 1 [K08773]
- TGFA (102738528): protransforming growth factor alpha isoform X1 [K08774]
- BRCA2 (102738635): breast cancer 2 susceptibility protein [K08775]
- DAPK3 (102744751): death-associated protein kinase 3 [K08803; EC 2.7.11.1]
- PIM2 (102737499): serine/threonine-protein kinase pim-2 isoform X1 [K08806; EC 2.7.11.1]
- ARAF (102736249): serine/threonine-protein kinase A-Raf [K08845; EC 2.7.11.1]
- CEBPA (102747288): CCAAT/enhancer binding protein (C/EBP), alpha [K09055]
- HEY2 (102726258): hairy and enhancer of split related with YRPW motif [K09091]
- HEYL (102750279): hairy and enhancer of split related with YRPW motif [K09091]
- HEY1 (102750316): hairy and enhancer of split related with YRPW motif [K09091]
- EPAS1 (102748984): hypoxia-inducible factor 2 alpha [K09095]
- ARNT (102731426): aryl hydrocarbon receptor nuclear translocator [K09097]
- NCOA1 (102739512): nuclear receptor coactivator 1 isoform X2 [K09101; EC 2.3.1.48]
- CCDC6 (102747724): coiled-coil domain-containing protein 6 [K09288]
- NCOA4 (102746133): nuclear receptor coactivator 4 [K09289]
- TPM3 (102741716): tropomyosin 3 [K09290]
- TPR (102750510): nucleoprotein TPR [K09291]
- TFG (102750500): protein TFG [K09292]
- PAX8 (102743769): paired box protein 8 [K09293]
- NKX3-1 (102740342): homeobox protein Nkx-3.1 [K09348]
- E2F2 (102749663): transcription factor E2F2 [K09389]
- SPI1 (102744806): transcription factor PU.1 [K09438]
- MITF (102739323): microphthalmia-associated transcription factor [K09455]
- HSP90B1 (102748081): heat shock protein 90kDa beta [K09487]
- EGLN3 (102748129): egl nine homolog 3 [K09592; EC 1.14.11.29]
- EGLN2 (102748492): egl nine homolog 2 isoform X1 [K09592; EC 1.14.11.29]
- AGT (102742950): angiotensinogen [K09821]
- TRAF5 (102740611): TNF receptor-associated factor 5 [K09849]
- RASSF1 (102750450): ras association domain-containing protein 1 [K09850]
- CXCL8 (102737756): interleukin-8 [K10030]
- CXCL12 (102749610): stromal cell-derived factor 1 isoform X1 [K10031]
- PML (102748183): protein PML isoform X1 [K10054; EC 2.3.2.-]
- ZBTB16 (102743187): zinc finger and BTB domain-containing protein 16 [K10055]
- 102750159: junction plakoglobin [K10056]
- PMAIP1 (102729920): phorbol-12-myristate-13-acetate-induced protein 1 [K10131]
- BBC3 (102750827): bcl-2-binding component 3 [K10132]
- DDB2 (102739956): DNA damage-binding protein 2 isoform X1 [K10140]
- CCND2 (102747548): G1/S-specific cyclin-D2 [K10151]
- CCND3 (102736121): G1/S-specific cyclin-D3 [K10152]
- KEAP1 (102751053): kelch-like ECH-associated protein 1 [K10456]
- 102726482: zinc finger and BTB domain-containing protein 17 [K10500]
- PTCH2 (102744380): patched 2 [K11101]
- TERT (102748301): telomerase reverse transcriptase [K11126; EC 2.7.7.49]
- JAK1 (102736730): tyrosine-protein kinase JAK1 [K11217; EC 2.7.10.2]
- JAK3 (102727785): tyrosine-protein kinase JAK3 isoform X1 [K11218; EC 2.7.10.2]
- STAT1 (102731818): signal transducer and activator of transcription 1-alpha/beta [K11220]
- STAT2 (102739614): signal transducer and activator of transcription 2 isoform X1 [K11221]
- STAT4 (102739329): signal transducer and activator of transcription 4 [K11222]
- 102749241: signal transducer and activator of transcription 5A [K11223]
- 102749665: signal transducer and activator of transcription 5B [K11224]
- STAT6 (102750407): signal transducer and activator of transcription 6 [K11225]
- NCOA3 (102736098): nuclear receptor coactivator 3 isoform X1 [K11256; EC 2.3.1.48]
- PTGS2 (102726761): prostaglandin G/H synthase 2 [K11987; EC 1.14.99.1]
- SHH (102747361): sonic hedgehog protein [K11988]
- ARHGEF1 (102742664): rho guanine nucleotide exchange factor 1 isoform X4 [K12330]
- ARHGEF11 (102738217): rho guanine nucleotide exchange factor 11 [K12331]
- RASGRP2 (102750966): RAS guanyl-releasing protein 2 [K12361]
- RASGRP3 (102727777): RAS guanyl-releasing protein 3 [K12362]
- RASGRP4 (102728846): RAS guanyl-releasing protein 4 [K12363]
- TGFB1 (102747528): transforming growth factor beta-1 proprotein [K13375]
- TGFB2 (102727105): transforming growth factor beta-2 proprotein isoform X1 [K13376]
- TGFB3 (102738835): transforming growth factor beta-3 proprotein isoform X1 [K13377]
- IGF2 (102736338): insulin-like growth factor II [K13769]
- BAK1 (102731986): bcl-2 homologous antagonist/killer [K14021]
- EML4 (102727488): echinoderm microtubule-associated protein-like 4 [K15420]
- ARNT2 (102727726): aryl hydrocarbon receptor nuclear translocator 2 [K15589]
- 102740856: baculoviral IAP repeat-containing protein 2 isoform X1 [K16060]
- BIRC3 (102746032): baculoviral IAP repeat-containing protein 3 [K16060]
- BIRC7 (102747191): baculoviral IAP repeat-containing protein 7 [K16061]
- BCL2L11 (102746004): bcl-2-like protein 11 isoform X3 [K16341]
- EDN1 (102730126): endothelin-1 [K16366]
- GLI1 (102749674): zinc finger protein GLI1 [K16797]
- VEGFB (102749006): vascular endothelial growth factor B isoform X2 [K16858]
- PGF (102730380): placenta growth factor [K16859]
- PDGFB (102749801): platelet-derived growth factor subunit B isoform X1 [K17386]
- ROCK2 (102747780): rho-associated protein kinase 2 [K17388; EC 2.7.11.39]
- E2F1 (102743808): transcription factor E2F1 [K17454]
- 102749895: fibroblast growth factor 1-like [K18496]
- FGF2 (102741264): fibroblast growth factor 2 [K18497]
- PLEKHG5 (102745839): pleckstrin homology domain-containing family G member 5 [K19464]
- PRKCB (102732903): protein kinase C beta type [K19662; EC 2.7.11.13]
- PRKCG (102741890): protein kinase C gamma type [K19663; EC 2.7.11.13]
- NOTCH2 (102741850): neurogenic locus notch homolog protein 2 [K20994]
- NOTCH2 (102750119): Notch 2 [K20994]
- NOTCH3 (102739386): neurogenic locus notch homolog protein 3 [K20995]
- NOTCH4 (102739093): neurogenic locus notch homolog protein 4 isoform X1 [K20996]
- BMP2 (102731853): bone morphogenetic protein 2 [K21283]
- JAG2 (102729050): jagged-2 [K21635]
- TXNRD2 (102729602): thioredoxin reductase 2, mitochondrial [K22182; EC 1.8.1.9]
- TXNRD3 (102743452): thioredoxin reductase 3 isoform X1 [K22182; EC 1.8.1.9]
- TXNRD1 (102751242): thioredoxin reductase 1, cytoplasmic [K22182; EC 1.8.1.9]
- FGF23 (102747259): fibroblast growth factor 23 [K22428]
- FGF21 (102727569): fibroblast growth factor 21 [K22429]
- FGF19 (102747801): fibroblast growth factor 19 [K22603]
- SMAD3 (102730318): mothers against decapentaplegic homolog 3 [K23605]
- 102730785: glutathione S-transferase P [K23790; EC 2.5.1.18]
- 102736804: glutathione S-transferase P-like isoform X1 [K23790; EC 2.5.1.18]
